# Vesicle trafficking > post-Golgi trafficking > vesicle tethering > TRAPP-II complex-specific components > component TRAPPC2L

Organism: Punica granatum
Source: MapMan bin assignment (PLAZA 5.0)

Genes assigned to this bin (1):
- PGR142G2796

Identifier: 22.3.4.6.3
Parent bin: Vesicle trafficking > post-Golgi trafficking > vesicle tethering > TRAPP-II complex-specific components
